Organism: Coleophoma cylindrospora. Proteins placed by automatic annotation (unreviewed entries).

Sub-pathway: alpha-D-mannose 1-phosphate from D-fructose 6-phosphate
Step 1 of 2: mannose-6-phosphate isomerase (EC 5.3.1.8). Genes: BP6252_08180 (A0A3D8RC30)
  D-mannose 6-phosphate = D-fructose 6-phosphate [RHEA:12356]
Step 2 of 2: phosphomannomutase (EC 5.4.2.8). Genes: BP6252_07455 (A0A3D8RHZ5), BP6252_05310 (A0A3D8RT42)
  alpha-D-mannose 1-phosphate = D-mannose 6-phosphate [RHEA:11140]

Sub-pathway: GDP-alpha-D-mannose from alpha-D-mannose 1-phosphate (GTP route)
Step 1 of 1: mannose-1-phosphate guanylyltransferase (EC 2.7.7.13). Genes: BP6252_01011 (A0A3D8SRN5)
  alpha-D-mannose 1-phosphate + GTP + H(+) = GDP-alpha-D-mannose + diphosphate [RHEA:15229]

Pathway: GDP-alpha-D-mannose biosynthesis (nucleotide-sugar biosynthesis) in Coleophoma cylindrospora.
